Purine nucleoside salvage in Amycolatopsis camponoti

Class: Purine metabolism. Proteins placed by automatic annotation (unreviewed entries).

Member: purine-nucleoside phosphorylase (EC 2.4.2.1). Genes: AA23TX_09313 (A0A6I8M3Q0)
  a purine 2'-deoxy-D-ribonucleoside + phosphate = a purine nucleobase + 2-deoxy-alpha-D-ribose 1-phosphate [RHEA:36431]
